Organism: Azospirillum doebereinerae. Proteins placed by automatic annotation (unreviewed entries).

Member: lipid IVA 3-deoxy-D-manno-octulosonic acid transferase (EC 2.4.99.12). Genes: EJ913_07410 (A0A3S0V7U5)
  lipid IVA (E. coli) + CMP-3-deoxy-beta-D-manno-octulosonate = alpha-Kdo-(2->6)-lipid IVA (E. coli) + CMP + H(+) [RHEA:28066]

Pathway: LPS core biosynthesis (bacterial outer membrane biogenesis) in Azospirillum doebereinerae.
